Tyrosine, Tryptophan, and Phenylalanine Metabolism in Lactobacillus herbarum TCF032 E4
Subsystem of EMBL GEMs Lactobacillus herbarum TCF032 E4, a genome-scale metabolic model of Lactobacillus herbarum TCF032 E4. It holds 13 reactions and 11 genes.
The model file names no subsystems; reactions are grouped by the subsystem or pathway that their identifiers have in BiGG, VMH, KEGG or MetaCyc, so a group may be only a fragment of its pathway.

reaction | equation | compartment | EC | gene rule | PMID
3-deoxy-D-arabino-heptulosonate 7-phosphate synthetase | D-Erythrose 4-phosphate + H2O + Phosphoenolpyruvate -> 2-Dehydro-3-deoxy-D-arabino-heptonate 7-phosphate + Phosphate | cytosol | 2.5.1.54 | - | -
3-dehydroquinate synthase | 2-Dehydro-3-deoxy-D-arabino-heptonate 7-phosphate -> 3-Dehydroquinate + Phosphate | cytosol | 4.2.3.4 | - | -
3-dehydroquinate dehydratase, irreversible | 3-Dehydroquinate -> 3-Dehydroshikimate + H2O | cytosol | 4.2.1.10 | WP_047998530.1 or WP_048000426.1 | -
Shikimate dehydrogenase | 3-Dehydroshikimate + H+ + NADPH <-> NADP+ + Shikimate | cytosol | 1.1.1.282 | WP_047998531.1 or WP_047998534.1 | -
Shikimate kinase | ATP + Shikimate -> ADP + H+ + Shikimate 5-phosphate | cytosol | 2.7.1.71 | WP_047999858.1 | -
3-phosphoshikimate 1-carboxyvinyltransferase | Phosphoenolpyruvate + Shikimate 5-phosphate <-> 5-O-(1-Carboxyvinyl)-3-phosphoshikimate + Phosphate | cytosol | 2.5.1.19 | WP_047999936.1 | -
Chorismate synthase | 5-O-(1-Carboxyvinyl)-3-phosphoshikimate -> Chorismate + Phosphate | cytosol | 4.2.3.5 | WP_047999861.1 | -
Chorismate mutase | Chorismate -> Prephenate | cytosol | 5.4.99.5 | - | -
Prephenate dehydrogenase | NAD+ + Prephenate -> 3-(4-Hydroxyphenyl)pyruvate + CO2 + NADH | cytosol | 1.3.1.12 | WP_047999859.1 | -
Tyrosine transaminase | 2-Oxoglutarate + L-Tyrosine <-> 3-(4-Hydroxyphenyl)pyruvate + L-Glutamate | cytosol | 2.6.1.1, 2.6.1.5, 2.6.1.57 | WP_048000264.1 or WP_048000599.1 | -
Phenylalanine transaminase | 2-Oxoglutarate + L-Phenylalanine <-> L-Glutamate + Phenylpyruvate | cytosol | 2.6.1.9 | WP_048000264.1 or WP_048000599.1 or WP_048000790.1 | -
Prephenate dehydratase | H+ + Prephenate -> CO2 + H2O + Phenylpyruvate | cytosol | 4.2.1.91 | - | -
Quinate dehydrogenase | NAD+ + Quinate <-> 3-Dehydroquinate + 2 H+ + NADH | cytosol | 1.1.1.282 | WP_047998534.1 | -

Genes: WP_047999861.1, WP_047998530.1, WP_048000426.1, WP_048000264.1, WP_048000599.1, WP_048000790.1, WP_047999859.1, WP_047999936.1, WP_047998534.1, WP_047998531.1, WP_047999858.1